EMBL GEMs Deinococcus geothermalis DSM 11300, a genome-scale metabolic model of Deinococcus geothermalis DSM 11300: subsystems with one or two reactions
The model file names no subsystems; reactions are grouped by the subsystem or pathway that their identifiers have in BiGG, VMH, KEGG or MetaCyc, so a group may be only a fragment of its pathway.

1. 3-oxoadipyl-CoA thiolase, EC 2.3.1.174
   CoA + 3-Oxoadipyl-CoA → Acetyl-CoA + Succinyl-CoA  (cytosol)
   Genes: WP_011530570.1 or WP_011531005.1 or WP_041221162.1
Subsystem: Benzoate degradation

1. Phosphoacetylglucosamine mutase, EC 5.4.2.3
   N-Acetyl-D-glucosamine 6-phosphate ⇌ N-Acetyl-D-glucosamine 1-phosphate  (cytosol)
   Genes: WP_011530792.1
Subsystem: Aminosugars metabolism

1. Acetolactate decarboxylase, EC 4.1.1.5
   (S)-2-Acetolactate + H+ → CO2 + R Acetoin  (cytosol)
Subsystem: Carbohydrate Metabolism

1. Acetyl-CoA synthase (propionate), EC 6.2.1.17
   ATP + CoA + Propionate (n-C3:0) → AMP + Propanoyl-CoA + Diphosphate  (cytosol)
   Genes: WP_011525660.1 or WP_011530876.1
2. Propionyl-CoA carboxylase, EC 6.4.1.3
   ATP + Bicarbonate + Propanoyl-CoA → ADP + H+ + (S)-Methylmalonyl-CoA + Phosphate  (cytosol)
   Genes: WP_011529633.1
Subsystem: Propanoate metabolism

1. Acylphosphatase (2), EC 3.6.1.7
   Acetyl phosphate + H2O → Acetate + H+ + Phosphate  (cytosol)
   Genes: WP_011529653.1
Subsystem: Pyruvate Met

1. Adenylate kinase (Inorganic triphosphate), EC 2.7.4.3
   AMP + Inorganic triphosphate ⇌ ADP + Diphosphate  (cytosol)
   Genes: WP_011530971.1
2. CTP synthase  NH3, EC 6.3.4.2
   ATP + Ammonium + UTP → ADP + CTP + 2 H+ + Phosphate  (cytosol)
   Genes: WP_011529968.1
Subsystem: Nucleotide Metabolism

1. 4 amino 5 hydroxymethyl 2 methylpyrimidine synthetase
   5-amino-1-(5-phospho-D-ribosyl)imidazole + H2O → 4-Amino-5-hydroxymethyl-2-methylpyrimidine + Glycolaldehyde + 0.5 O2 + Phosphate  (cytosol)
   Genes: WP_011531046.1
Subsystem: Coenzymes and prosthetic groups

1. Phosphoribosylaminoimidazole carboxylase, EC 4.1.1.21
   5-amino-1-(5-phospho-D-ribosyl)imidazole + CO2 ⇌ 5-amino-1-(5-phospho-D-ribosyl)imidazole-4-carboxylate + H+  (cytosol)
   Genes: WP_011529231.1 and WP_011529232.1
Subsystem: IMP Biosynthesis

1. Pyruvate dehydrogenase (dihydrolipoamide dehydrogenase) reversible, EC 1.8.1.4
   NAD+ + Dihydrolipoamide → H+ + NADH + Lipoamide  (cytosol)
   Genes: WP_011529500.1 or WP_011531434.1
2. Oxoglutarate dehydrogenase (lipoamide), EC 1.2.4.2
   2-Oxoglutarate + H+ + Lipoamide ⇌ CO2 + S Succinyldihydrolipoamide  (cytosol)
   Genes: WP_041220874.1
Subsystem: TCA cycle

1. Aldehyde dehydrogenase  formaldehyde  NAD, EC 1.2.1.46
   Formaldehyde + H2O + NAD+ → Formate + 2 H+ + NADH  (cytosol)
Subsystem: Redox Metabolism

1. Aldehyde dehydrogenase (indole-3-acetaldehyde, NAD), EC 1.2.1.3
   H2O + NAD+ + Indole 3 acetaldehyde → 2 H+ + NADH + Indole 3 acetate  (cytosol)
2. Tryptophan transaminase, EC 2.6.1.27
   2-Oxoglutarate + L-Tryptophan ⇌ L-Glutamate + Indolepyruvate  (cytosol)
   Genes: WP_011530756.1 or WP_011531204.1
Subsystem: Tryptophan metabolism

1. Adenosine 5'-phosphosulfate reductase;, EC 1.8.4.10
   Adenosine 5'-phosphosulfate + Reduced thioredoxin → AMP + 2 H+ + Sulfite + Oxidized thioredoxin  (cytosol)
   Genes: WP_011530539.1
Subsystem: Sulfur metabolism

1. Benzaldehyde dehydrogenase, EC 1.2.1.29
   H2O + NAD+ + Benzaldehyde → 2 H+ + NADH + Benzoate  (cytosol)
   Genes: WP_011526062.1
2. VNDH 2, EC 1.2.1.64
   H2O + NAD+ + 4-Hydroxybenzaldehyde → 4-Hydroxybenzoate + 2 H+ + NADH  (cytosol)
   Genes: WP_011526062.1
Subsystem: Aromatic Compound degradation

1. Catechol 2 3 dioxygenase, EC 1.13.11.2
   O2 + Catechol → 2-Hydroxymuconate semialdehyde  (cytosol)
2. 2 hydroxymuconic semi aldehyde, EC 3.7.1.9
   H2O + 2-Hydroxymuconate semialdehyde → Formate + 2 H+ + 2-Oxopent-4-enoate  (cytosol)
   Genes: WP_011525652.1
Subsystem: Aromatic Compounds Degradation, Toluene Pathway

1. Choline dehydrogenase  FAD dependent, EC 1.1.99.1
   Choline + FAD → Betaine aldehyde + FADH2  (cytosol)
   Genes: WP_011526042.1
Subsystem: Other function

1. D amino acid oxidase, EC 1.4.3.3
   D-Alanine + H2O + O2 → Hydrogen peroxide + Ammonium + Pyruvate  (cytosol)
   Genes: WP_011531042.1
Subsystem: Other Amino Acid Metabolism

1. Dihydroneopterin aldolase
   Dihydroneopterin → Glycolaldehyde + 2 Amino 4 hydroxy 6 hydroxymethyl 7 8 dihydropteridine  (cytosol)
   Genes: WP_011529544.1
2. Dihydropteroate synthase
   4-Aminobenzoate + 2 Amino 4 hydroxy 6 hydroxymethyl 7 8 dihydropteridine → Dihydropteroate + H2O  (cytosol)
Subsystem: Folate biosynthesis

1. DHORD3, EC 1.3.3.1
   (S)-Dihydroorotate + Menaquinone 6 ⇌ Orotate + Menaquinol 6  (cytosol)
   Genes: WP_011529644.1
Subsystem: UTP/CTP de novo Synthesis

1. GTP cyclohydrolase II
   GTP + 3 H2O → Formate + 2 H+ + Diphosphate + 2 5 Diamino 6 hydroxy 4 5 phosphoribosylamino pyrimidine  (cytosol)
   Genes: WP_011529450.1
2. Diaminohydroxyphosphoribosylaminopyrimidine deaminase
   H+ + H2O + 2 5 Diamino 6 hydroxy 4 5 phosphoribosylamino pyrimidine → 5-Amino-6-(5'-phosphoribosylamino)uracil + Ammonium  (cytosol)
   Genes: WP_011529448.1
Subsystem: Riboflavin metabolism

1. Fatty acid biosynthesis (n-C14:1)
   Dodecanoyl-ACP (n-C12:0ACP) + 2 H+ + Malonyl-[acyl-carrier protein] + NADPH → Acyl carrier protein + CO2 + H2O + NADP+ + Cis-tetradec-7-enoyl-[acyl-carrier protein] (n-C14:1)  (cytosol)
2. Fatty acid biosynthesis (n-C16:1)
   2 H+ + Malonyl-[acyl-carrier protein] + Myristoyl-ACP (n-C14:0ACP) + NADPH → Acyl carrier protein + CO2 + H2O + Cis-hexadec-9-enoyl-[acyl-carrier protein] (n-C16:1) + NADP+  (cytosol)
Subsystem: Fatty acid synthesis

1. D Fructose 1 phosphate D glyceraldehyde 3 phosphate lyase, EC 4.1.2.13
   D-Fructose 1-phosphate ⇌ Dihydroxyacetone phosphate + D-Glyceraldehyde  (cytosol)
   Genes: WP_011531203.1
2. D sorbitol dehydrogenase  D fructose producing, EC 1.1.1.15
   NAD+ + D-Sorbitol → D-Fructose + H+ + NADH  (cytosol)
   Genes: WP_011525716.1
Subsystem: Fructose and mannose metabolism

1. FMN dependent monooxygenase  isethionate
   O2 + Flavin mononucleotide reduced + Isethionate → FMN + Glycolaldehyde + H+ + H2O + Sulfite  (cytosol)
Subsystem: Phosphate and sulfur

1. Glycine cleavage complex, EC 2.1.2.10
   5,6,7,8-Tetrahydrofolate + S Aminomethyldihydrolipoylprotein → 5,10-Methylenetetrahydrofolate + Ammonium + Dihydrolipolprotein  (cytosol)
   Genes: WP_011531027.1
Subsystem: One carbon pool by folate

1. Glyoxalate carboligase, EC 4.1.1.47
   2 Glyoxylate + H+ → 2-Hydroxy-3-oxopropanoate + CO2  (cytosol)
   Genes: WP_011525954.1
Subsystem: Glyoxylate Metabolism

1. Glyoxalase I; Ni-dependent, EC 4.4.1.5
   (R)-S-Lactoylglutathione ⇌ Reduced glutathione + Methylglyoxal  (cytosol)
   Genes: WP_041221280.1
Subsystem: Calvin cycle/Pentose phosphate pathway

1. 2-hydroxyhepta-2,4-diene-1,7-dioate isomerase
   2-Hydroxyhepta-2-4-dienedioate ⇌ 2-Oxohept-3-ene-1,7-dioate  (cytosol)
   Genes: WP_011525643.1
2. 2-oxo-hept-3-ene-1,7-dioate hydratase, EC 4.2.1.-
   H2O + 2-Oxohept-3-ene-1,7-dioate → 2,4-Dihydroxyhept-2-enedioate  (cytosol)
   Genes: WP_011525636.1
Subsystem: Tyrosine metabolism

1. Isocitrate dehydrogenase (NAD), EC 1.1.1.41
   Isocitrate + NAD+ ⇌ 2-Oxoglutarate + CO2 + NADH  (cytosol)
   Genes: WP_011530587.1
Subsystem: Citrate cycle (TCA cycle)

1. Potassium transport out via proton antiport
   Potassium [cytosol] + H+ [extracellular space] → H+ [cytosol] + Potassium [extracellular space]
   Genes: WP_011530292.1
Subsystem: Channel-type facilitator

1. LDH D1
   D-Lactate + Menaquinone 6 → Pyruvate + Menaquinol 6  (cytosol)
Subsystem: Respiratory chain

1. Alpha glucosidase, EC 3.2.1.20
   H2O + Maltose → 2 D-Glucose  (cytosol)
   Genes: WP_011529810.1 or WP_011529815.1
Subsystem: Starch and sucrose metabolism

1. 2C-methyl-D-erythritol 2,4 cyclodiphosphate dehydratase
   2-C-methyl-D-erythritol 2,4-cyclodiphosphate + H+ → 1-hydroxy-2-methyl-2-(E)-butenyl 4-diphosphate + H2O  (cytosol)
   Genes: WP_011529847.1
Subsystem: Polyprenyl Metabolism

1. 2C-methyl-D-erythritol 2,4 cyclodiphosphate dehydratase
   2-C-methyl-D-erythritol 2,4-cyclodiphosphate + NADPH → 1-hydroxy-2-methyl-2-(E)-butenyl 4-diphosphate + H2O + NADP+  (cytosol)
   Genes: WP_011529847.1
Subsystem: Terpenoid backbone biosynthesis

1. Myo Inositol 1 phosphate synthase, EC 5.5.1.4
   D-Glucose 6-phosphate → 1D-myo-Inositol 1-phosphate  (cytosol)
Subsystem: Inositol phosphate metabolism

1. MOTS
   Maltoheptaose → Maltooligosyltrehalose  (cytosol)
2. MOTH
   H2O + Maltooligosyltrehalose → Maltopentaose + Trehalose  (cytosol)
   Genes: WP_011529684.1
Subsystem: Sugar Metabolism

1. 5,10-methylenetetrahydrofolate reductase (Ferredoxin) Electron bifurcating
   H+ + 5,10-Methylenetetrahydrofolate + 2 NADH + Ferredoxin (oxidized form 4:2) ⇌ 5-Methyltetrahydrofolate + 2 NAD+ + Ferredoxin (reduced form 4:2)  (cytosol)
Subsystem: Wood Ljungadhl Pathway

1. Ammomnium proton dissociation
   H+ + Ammonia ⇌ Ammonium  (cytosol)
   Genes: none (spontaneous)
Subsystem: Other

1. Nucleoside-triphosphatase (ATP), EC 3.6.4.9
   ATP + H2O → ADP + H+ + Phosphate  (cytosol)
   Genes: WP_011531195.1 or WP_011531196.1
2. ATP maintenance requirement, EC 3.6.1.15, 3.6.1.3, 3.6.1.5
   ATP + H2O → ADP + H+ + Phosphate  (cytosol)
   Genes: none (spontaneous)
Subsystem: Biomass and maintenance functions

1. Oxalate decarboxylase, EC 4.1.1.2
   H+ + Oxalate → CO2 + Formate  (cytosol)
Subsystem: Photorespiration/Glyoxylate Degredation

1. Phenylacetic acid transport via outer membrane porin
   Phenylacetic acid [extracellular space] ⇌ Phenylacetic acid [periplasm]
   Genes: WP_011530707.1
Subsystem: Aromatic Acid Breakdown

1. Pyruvate dehydrogenase (lipoamide), EC 1.2.4.1
   H+ + Pyruvate + Lipoamide → CO2 + S-Acetyldihydrolipoamide  (cytosol)
   Genes: WP_041221333.1
2. Pyruvate dehydrogenase (dihydrolipoamide) reversible, EC 2.3.1.12
   CoA + S-Acetyldihydrolipoamide ⇌ Acetyl-CoA + Dihydrolipoamide  (cytosol)
   Genes: WP_011531008.1
Subsystem: Gluconeogenesis

1. Purine nucleoside phosphorylase, EC 2.4.2.1
   Phosphate + N Ribosylnicotinamide C11H15N2O5 ⇌ H+ + Nicotinamide + Alpha-D-Ribose 1-phosphate  (cytosol)
   Genes: WP_041221214.1
Subsystem: NAD Metabolism

1. Polyphosphate kinase
   ATP + Diphosphate → ADP + Inorganic triphosphate  (cytosol)
   Genes: WP_011529584.1 or WP_011531362.1
2. Polyphosphate kinase
   ATP + Phosphate → ADP + Diphosphate  (cytosol)
   Genes: WP_011529584.1 or WP_011531362.1
Subsystem: Respiration

1. 4'-Phosphopantothenate:L-cysteine ligase, EC 6.3.2.5
   D-4'-Phosphopantothenate + ATP + L-Cysteine → N-((R)-4-Phosphopantothenoyl)-L-cysteine + AMP + H+ + Diphosphate  (cytosol)
   Genes: WP_083807154.1
Subsystem: CoA Biosynthesis

1. Pyridoxine oxidase, EC 1.4.3.5
   O2 + Pyridoxine → Hydrogen peroxide + Pyridoxal  (cytosol)
   Genes: WP_011529589.1
Subsystem: Vitamin B6 metabolism

1. Raffinose transport via ABC system (import)
   ATP [cytosol] + H2O [cytosol] + Raffinose [extracellular space] → ADP [cytosol] + H+ [cytosol] + Phosphate [cytosol] + Raffinose [cytosol]
   Genes: WP_011530629.1 and WP_011530630.1 and WP_011530631.1
2. L-threonine transport via ABC system
   ATP [cytosol] + H2O [cytosol] + L-Threonine [extracellular space] → ADP [cytosol] + H+ [cytosol] + Phosphate [cytosol] + L-Threonine [cytosol]
   Genes: WP_011529876.1 and WP_011529878.1 and WP_011530340.1 and WP_011530342.1 and WP_011530343.1
Subsystem: ATP-driven transport

1. Raffinose hydrolyzing enzyme, EC 3.2.1.26
   H2O + Raffinose → D-Fructose + Melibiose  (cytosol)
   Genes: WP_011525707.1
Subsystem: Raffinose Metabolism

1. Raffinose hydrolase, EC 3.2.1.26
   H2O + Raffinose → D-Fructose + Melibiose  (periplasm)
   Genes: WP_011525707.1
Subsystem: Alternate Carbon source

1. Ribitol transport in via proton symporter
   H+ [extracellular space] + Ribitol [extracellular space] → H+ [cytosol] + Ribitol [cytosol]
2. Ribitol dehydrogenase, EC 1.1.1.56
   NAD+ + Ribitol ⇌ H+ + NADH + D-Ribulose  (cytosol)
   Genes: WP_011525658.1 or WP_011529960.1 or WP_011530111.1
Subsystem: Pentose and glucuronate interconversions

1. D-sorbitol transport via PEP:Pyr PTS
   Phosphoenolpyruvate [cytosol] + D-Sorbitol [extracellular space] → Pyruvate [cytosol] + D-Sorbitol 6-phosphate [cytosol]
Subsystem: PEP-dependent transporter

1. D sorbitol transport in via proton symport
   H+ [extracellular space] + D-Sorbitol [extracellular space] → H+ [cytosol] + D-Sorbitol [cytosol]
Subsystem: Secondary transporters

1. Serine-pyruvate aminotransferase, EC 2.6.1.51
   Pyruvate + L-Serine ⇌ L-Alanine + Hydroxypyruvate  (cytosol)
   Genes: WP_011529856.1
Subsystem: Alanine, aspartate and glutamate metabolism

1. Sucrose transport in via ABC transport
   ATP [cytosol] + H2O [cytosol] + Sucrose [extracellular space] → ADP [cytosol] + H+ [cytosol] + Phosphate [cytosol] + Sucrose [cytosol]
Subsystem: SUC transport

1. DTDP-4-dehydrorhamnose reductase, EC 1.1.1.133
   DTDP-L-rhamnose + NADP+ ⇌ DTDP-4-dehydro-6-deoxy-L-mannose + H+ + NADPH  (cytosol)
   Genes: WP_011531128.1
Subsystem: Lipopolysaccharide biosynthesis

1. Hydrogen peroxide reductase (thioredoxin), EC 1.11.1.16
   Hydrogen peroxide + Reduced thioredoxin → 2 H2O + Oxidized thioredoxin  (cytosol)
   Genes: (WP_011526044.1 and WP_041221145.1) or (WP_011530962.1 and WP_041221145.1)
Subsystem: Cofactor and Prosthetic Group Metabolism

1. UDP-N-acetyl-D-glucosamine 2-epimerase (Hydrolysis), EC 5.1.3.7
   H2O + UDP-N-acetyl-D-glucosamine → N-Acetyl-D-mannosamine + H+ + UDP  (cytosol)
   Genes: WP_011530427.1
Subsystem: Aminosugar metabolism